Pathway: Lipoic acid metabolism - Paraburkholderia kirstenboschensis
KEGG pathway pkf00785
Organism: Paraburkholderia kirstenboschensis (Prokaryotes > Bacteria > Betaproteobacteria > Paraburkholderia)
Projected from a reference pathway through KEGG orthologs, so not all of it need apply to this organism.
Class: Metabolism > Metabolism of cofactors and vitamins

Pyruvate oxidation, pyruvate => acetyl-CoA (module M00307, complete in this genome):
1) Pyruvate + Thiamin diphosphate => 2-(alpha-Hydroxyethyl)thiamine diphosphate. Pyruvate + Thiamin diphosphate <=> 2-(alpha-Hydroxyethyl)thiamine diphosphate + CO2 (R00014, EC 1.2.4.1). Catalysed by pyruvate dehydrogenase E1 component: aceE (RW095_25200).
2) 2-(alpha-Hydroxyethyl)thiamine diphosphate + Enzyme N6-(lipoyl)lysine <=> [Dihydrolipoyllysine-residue acetyltransferase] S-acetyldihydrolipoyllysine + Thiamin diphosphate (R03270, EC 1.2.4.1). Catalysed by pyruvate dehydrogenase E1 component: aceE.
3) [Dihydrolipoyllysine-residue acetyltransferase] S-acetyldihydrolipoyllysine => Acetyl-CoA + Enzyme N6-(dihydrolipoyl)lysine. Acetyl-CoA + Enzyme N6-(dihydrolipoyl)lysine <=> CoA + [Dihydrolipoyllysine-residue acetyltransferase] S-acetyldihydrolipoyllysine (R02569, EC 2.3.1.12). Catalysed by pyruvate dehydrogenase E2 component (dihydrolipoyllysine-residue acetyltransferase): aceF (RW095_25205).
  Alternative to steps 1-3: Pyruvate => Acetyl-CoA. Pyruvate + CoA + NAD+ <=> Acetyl-CoA + CO2 + NADH + H+ (R00209, EC 1.2.1.104). Catalysed by pyruvate dehydrogenase E1 component: aceE; dihydrolipoyl dehydrogenase: lpdA (RW095_25210), lpdA (RW095_29585); pyruvate dehydrogenase E2 component (dihydrolipoyllysine-residue acetyltransferase): aceF.
4) Enzyme N6-(dihydrolipoyl)lysine <=> Enzyme N6-(lipoyl)lysine. Enzyme N6-(dihydrolipoyl)lysine + NAD+ <=> Enzyme N6-(lipoyl)lysine + NADH + H+ (R07618, EC 1.8.1.4). Catalysed by dihydrolipoyl dehydrogenase: lpdA.

Lipoic acid biosynthesis, plants and bacteria, octanoyl-ACP => dihydrolipoyl-E2/H (module M00881, complete in this genome):
1) Octanoyl-[acp] => [Lipoyl-carrier protein E2]-N6-octanoyl-L-lysine. Octanoyl-[acp] + Lipoyl-carrier protein E2 <=> [Lipoyl-carrier protein E2]-N6-octanoyl-L-lysine + Acyl-carrier protein (R12427, EC 2.3.1.181). Catalysed by lipoyl(octanoyl) transferase: lipB (RW095_36365).
2) [Lipoyl-carrier protein E2]-N6-octanoyl-L-lysine => Enzyme N6-(dihydrolipoyl)lysine. [Lipoyl-carrier protein E2]-N6-octanoyl-L-lysine + [Fe-S] cluster scaffold protein carrying a [4Fe-4S]2+ cluster + 2 S-Adenosyl-L-methionine + 2 Reduced [2Fe-2S] ferredoxin + 8 H+ <=> Enzyme N6-(dihydrolipoyl)lysine + [Fe-S] cluster scaffold protein + 2 Hydrogen sulfide + 4 Fe2+ + 2 L-Methionine + 2 5'-Deoxyadenosine + 2 Oxidized [2Fe-2S] ferredoxin (R12423, EC 2.8.1.8). Catalysed by lipoyl synthase: lipA (RW095_36370).
3) From the substrate of step 1: Octanoyl-[acp] => [Glycine cleavage system H]-N6-octanoyl-L-lysine. Octanoyl-[acp] + Glycine cleavage system H <=> [Glycine cleavage system H]-N6-octanoyl-L-lysine + Acyl-carrier protein (R12428, EC 2.3.1.181). Catalysed by lipoyl(octanoyl) transferase: lipB.
4) [Glycine cleavage system H]-N6-octanoyl-L-lysine => Dihydrolipoylprotein. [Glycine cleavage system H]-N6-octanoyl-L-lysine + [Fe-S] cluster scaffold protein carrying a [4Fe-4S]2+ cluster + 2 S-Adenosyl-L-methionine + 2 Reduced [2Fe-2S] ferredoxin + 8 H+ <=> Dihydrolipoylprotein + [Fe-S] cluster scaffold protein + 2 Hydrogen sulfide + 4 Fe2+ + 2 L-Methionine + 2 5'-Deoxyadenosine + 2 Oxidized [2Fe-2S] ferredoxin (R12424, EC 2.8.1.8). Catalysed by lipoyl synthase: lipA.

Glycine cleavage system (module M00621, complete in this genome):
1) Glycine + Lipoylprotein <=> [Protein]-S8-aminomethyldihydrolipoyllysine + CO2 (R03425, EC 1.4.4.2). Catalysed by glycine cleavage system P protein (glycine dehydrogenase): gcvP (RW095_34730).
2) [Protein]-S8-aminomethyldihydrolipoyllysine + Tetrahydrofolate <=> Dihydrolipoylprotein + 5,10-Methylenetetrahydrofolate + Ammonia (R04125, EC 2.1.2.10). Catalysed by glycine cleavage system T protein (aminomethyltransferase): gcvT (RW095_34720).
3) Dihydrolipoylprotein <=> Lipoylprotein. Dihydrolipoylprotein + NAD+ <=> Lipoylprotein + NADH + H+ (R03815, EC 1.8.1.4). Catalysed by dihydrolipoyl dehydrogenase: lpdA.
4) From the substrate of step 2: Glycine + Tetrahydrofolate => Ammonia + 5,10-Methylenetetrahydrofolate. Glycine + Tetrahydrofolate + NAD+ <=> 5,10-Methylenetetrahydrofolate + Ammonia + CO2 + NADH + H+ (R01221, EC 1.4.1.27). Catalysed by glycine cleavage system P protein (glycine dehydrogenase): gcvP; dihydrolipoyl dehydrogenase: lpdA; glycine cleavage system T protein (aminomethyltransferase): gcvT; glycine cleavage system H protein: gcvH (RW095_34725).

Further reactions:
  2-Oxoglutarate + Thiamin diphosphate => 3-Carboxy-1-hydroxypropyl-ThPP. 2-Oxoglutarate + Thiamin diphosphate <=> 3-Carboxy-1-hydroxypropyl-ThPP + CO2 (R00621, EC 1.2.4.2). Catalysed by 2-oxoglutarate dehydrogenase E1 component: RW095_17360, RW095_29595.
  3-Carboxy-1-hydroxypropyl-ThPP + Enzyme N6-(lipoyl)lysine <=> [Dihydrolipoyllysine-residue succinyltransferase] S-succinyldihydrolipoyllysine + Thiamin diphosphate (R03316, EC 1.2.4.2). Catalysed by 2-oxoglutarate dehydrogenase E1 component: RW095_17360, RW095_29595.
  [Dihydrolipoyllysine-residue succinyltransferase] S-glutaryldihydrolipoyllysine => Enzyme N6-(dihydrolipoyl)lysine + Glutaryl-CoA. Glutaryl-CoA + Enzyme N6-(dihydrolipoyl)lysine <=> CoA + [Dihydrolipoyllysine-residue succinyltransferase] S-glutaryldihydrolipoyllysine (R02571, EC 2.3.1.61). Catalysed by 2-oxoglutarate dehydrogenase E2 component (dihydrolipoamide succinyltransferase): odhB (RW095_29590).
  [Dihydrolipoyllysine-residue succinyltransferase] S-succinyldihydrolipoyllysine => Succinyl-CoA + Enzyme N6-(dihydrolipoyl)lysine. Succinyl-CoA + Enzyme N6-(dihydrolipoyl)lysine <=> CoA + [Dihydrolipoyllysine-residue succinyltransferase] S-succinyldihydrolipoyllysine (R02570, EC 2.3.1.61). Catalysed by 2-oxoglutarate dehydrogenase E2 component (dihydrolipoamide succinyltransferase): odhB.

Modules complete in this genome:
  Glycine cleavage system (M00621)
  Pyruvate oxidation, pyruvate => acetyl-CoA (M00307)
  Lipoic acid biosynthesis, plants and bacteria, octanoyl-ACP => dihydrolipoyl-E2/H (M00881)
